AGORA2 Helicobacter cinaedi CCUG 18818: Terpenoid backbone biosynthesis
Organism: Helicobacter cinaedi CCUG 18818
10 reactions and 6 genes.
Reactions are grouped by the subsystem they have in other AGORA2 strains.

1. 1-deoxy-D-xylulose 5-phosphate synthase (DXPS), EC 4.1.3.37
   Glyceraldehyde 3-phosphate + H+ + Pyruvate → CO2 + 1-deoxy-D-xylulose 5-phosphate  (cytoplasm)
   Genes: 537971.5.1924.peg

2. 1-deoxy-D-xylulose reductoisomerase, reversible (DXPRIr), EC 1.1.1.267
   1-deoxy-D-xylulose 5-phosphate + H+ + NADPH ⇌ 2-C-methyl-D-erythritol 4-phosphate + NADP+  (cytoplasm)
   Genes: 537971.5.peg.667

3. 2-C-methyl-D-erythritol 4-phosphate cytidylyltransferase (MEPCT), EC 2.7.7.60
   2-C-methyl-D-erythritol 4-phosphate + CTP + H+ → 4-(cytidine 5-diphospho)-2-C-methyl-D-erythritol + Diphosphate  (cytoplasm)
   Genes: 537971.5.peg.621

4. 4-(cytidine 5-diphospho)-2-C-methyl-D-erythritol kinase (CDPMEK), EC 2.7.1.148
   4-(cytidine 5-diphospho)-2-C-methyl-D-erythritol + ATP → 2-phospho-4-(cytidine 5-diphospho)-2-C-methyl-D-erythritol + ADP + H+  (cytoplasm)
   Genes: 537971.5.peg.1387

5. 2-C-methyl-D-erythritol 2,4-cyclodiphosphate synthase (MECDPS), EC 4.6.1.12
   2-phospho-4-(cytidine 5-diphospho)-2-C-methyl-D-erythritol → 2-C-methyl-D-erythritol 2,4-cyclodiphosphate + CMP  (cytoplasm)
   Genes: 537971.5.peg.621

6. 2C-methyl-D-erythritol 2,4 cyclodiphosphate dehydratase (MECDPDH2), EC 1.17.7.1
   2-C-methyl-D-erythritol 2,4-cyclodiphosphate + NADH → 1-hydroxy-2-methyl-2-(E)-butenyl 4-diphosphate + H2O + NAD+  (cytoplasm)
   Genes: 537971.5.peg.770

7. 1-hydroxy-2-methyl-2-(E)-butenyl 4-diphosphate reductase (dmpp) (DMPPS), EC 1.17.1.2
   1-hydroxy-2-methyl-2-(E)-butenyl 4-diphosphate + H+ + NADH → Dimethylallyl diphosphate + H2O + NAD+  (cytoplasm)
   Genes: 537971.5.peg.1069

8. 4-hydroxy-3-methylbut-2-enyl diphosphate reductase (NADP), reversible (DMPPS2r), EC 1.17.1.2
   1-hydroxy-2-methyl-2-(E)-butenyl 4-diphosphate + H+ + NADPH ⇌ Dimethylallyl diphosphate + H2O + NADP+  (cytoplasm)
   Genes: 537971.5.peg.1069

9. 1-hydroxy-2-methyl-2-(E)-butenyl 4-diphosphate reductase (ipdp) (IPDPS), EC 1.17.1.2
   1-hydroxy-2-methyl-2-(E)-butenyl 4-diphosphate + H+ + NADH → H2O + Isopentenyl diphosphate + NAD+  (cytoplasm)
   Genes: 537971.5.peg.1069

10. isopentenyl-diphosphateNAD(P)+ oxidoreductase (IPDPS2), EC 1.17.1.2
   1-hydroxy-2-methyl-2-(E)-butenyl 4-diphosphate + H+ + NADPH → H2O + Isopentenyl diphosphate + NADP+  (cytoplasm)
   Genes: 537971.5.peg.1069

Genes: 537971.5.peg.1387, 537971.5.peg.1069, 537971.5.peg.667, 537971.5.1924.peg, 537971.5.peg.770, 537971.5.peg.621